Organism: Aromatoleum tolulyticum. Proteins placed by automatic annotation (unreviewed entries).

Member: cytochrome-c oxidase (EC 7.1.1.9). Genes: SAMN05421829_103254 (A0A1N6RI60), SAMN05421829_106162 (A0A1N6V5W2)
  4 Fe(II)-[cytochrome c] + O2 + 8 H(+)(in) = 4 Fe(III)-[cytochrome c] + 2 H2O + 4 H(+)(out) [RHEA:11436]
Other members. Genes: SAMN05421829_103251 (A0A1N6RI68)

Pathway: oxidative phosphorylation (energy metabolism) in Aromatoleum tolulyticum.
